# RNA processing > pre-mRNA splicing > U1/U2/U4/U5-associated Sm accessory ribonucleoprotein complex > component Sm-E

Organism: Lactuca sativa
Source: MapMan bin assignment (PLAZA 5.0)

Genes assigned to this bin (2):
- Lsat_1_v5_gn_5_137520
- Lsat_1_v5_gn_1_39580

Identifier: 16.2.2.5
Parent bin: RNA processing > pre-mRNA splicing > U1/U2/U4/U5-associated Sm accessory ribonucleoprotein complex
